Amino acid metabolism > amino acid degradation > branched-chain amino acids > acyl-CoA dehydrogenase oxidation > ETF electron transfer flavoprotein heterodimer > subunit alpha
Solanum lycopersicum, MapMan bin assignment (MapMan store resource 539)

Identifier: 4.6.7.8.1.1
Parent bin: Amino acid metabolism > amino acid degradation > branched-chain amino acids > acyl-CoA dehydrogenase oxidation > ETF electron transfer flavoprotein heterodimer

Genes assigned to this bin (1):
- LOC101261196 (electron transfer flavoprotein subunit alpha, mitochondrial)
